# Arachidonic acid metabolism - Thermochaetoides thermophila
KEGG pathway cthr00590
Organism: Thermochaetoides thermophila (Eukaryotes > Fungi > Ascomycetes > Sordariomycetes)
The steps and any description are KEGG's general ones. This genome's genes are matched to them by orthology.
Class: Metabolism > Lipid metabolism

[Reactions]
* Phosphatidylcholine <=> Arachidonate. Phosphatidylcholine + H2O <=> 1-Acyl-sn-glycero-3-phosphocholine + Arachidonate (R01317, EC 3.1.1.4). Catalysed by TAG lipase / steryl ester hydrolase / phospholipase A2 / LPA acyltransferase: CTHT_0047600; cytosolic phospholipase A2: CTHT_0032470.
* Leukotriene A4 => Leukotriene B4. Leukotriene A4 + H2O <=> Leukotriene B4 (R03057, EC 3.3.2.6). Catalysed by leukotriene-A4 hydrolase: CTHT_0062520.
* 14,15-EET => 14,15-DHET. 14,15-EET + H2O <=> 14,15-DHET (R07108, EC 3.3.2.10). Catalysed by soluble epoxide hydrolase / lipid-phosphate phosphatase: CTHT_0024670.
* 11,12-EET => 11,12-DHET. 11,12-EET + H2O <=> 11,12-DHET (R07109, EC 3.3.2.10). Catalysed by soluble epoxide hydrolase / lipid-phosphate phosphatase: CTHT_0024670.
* 8,9-EET => 8,9-DHET. 8,9-EET + H2O <=> 8,9-DHET (R07110, EC 3.3.2.10). Catalysed by soluble epoxide hydrolase / lipid-phosphate phosphatase: CTHT_0024670.
* 5,6-EET => 5,6-DHET. 5,6-EET + H2O <=> 5,6-DHET (R07111, EC 3.3.2.10). Catalysed by soluble epoxide hydrolase / lipid-phosphate phosphatase: CTHT_0024670.
